# External stimuli response > pathogen > pattern-triggered immunity (PTI) network > fungal elicitor response > CERK1-LYK5 chitin receptor complex

Organism: Dioscorea dumetorum
Source: MapMan bin assignment (PLAZA 5.0)

External stimuli response > pathogen > pattern-triggered immunity (PTI) network > fungal elicitor response > CERK1-LYK5 chitin receptor complex > component CERK1 (3):
DDU273G0366, DDU049G0546, DDU828G0006

Identifier: 26.9.1.2.1
Parent bin: External stimuli response > pathogen > pattern-triggered immunity (PTI) network > fungal elicitor response
Child terms with annotated genes: External stimuli response > pathogen > pattern-triggered immunity (PTI) network > fungal elicitor response > CERK1-LYK5 chitin receptor complex > component CERK1 (3)
